Protein translocation > nucleus > nucleocytoplasmic transport > nuclear pore complex (NPC) > central subcomplex > nucleoporin (NUP54)
Cucumis sativus L., MapMan bin assignment (PLAZA 5.0)

Identifier: 23.5.1.1.6.4
Parent bin: Protein translocation > nucleus > nucleocytoplasmic transport > nuclear pore complex (NPC) > central subcomplex

Genes assigned to this bin (1):
- CsaV3_5G030360
